GMP biosynthesis in Crocosphaera watsonii WH 8501

Class: Purine metabolism. Proteins placed by automatic annotation (unreviewed entries).

Sub-pathway: GMP from XMP (L-Gln route)
Step 1 of 1: GMP synthase (glutamine-hydrolyzing) (EC 6.3.5.2). Genes: guaA (CwatDRAFT_5637, Q4C7D2)
  XMP + L-glutamine + ATP + H2O = GMP + L-glutamate + AMP + diphosphate + 2 H(+) [RHEA:11680]
